Organism: Aeromonas lusitana. Proteins placed by automatic annotation (unreviewed entries).

Sub-pathway: D-glyceraldehyde 3-phosphate and acetaldehyde from 2-deoxy-alpha-D-ribose 1-phosphate
Step 2 of 2: deoxyribose-phosphate aldolase (EC 4.1.2.4). Genes: deoC (CUC44_03520, A0A2M8HCT8)
  2-deoxy-D-ribose 5-phosphate = D-glyceraldehyde 3-phosphate + acetaldehyde [RHEA:12821]

Pathway: 2-deoxy-D-ribose 1-phosphate degradation (carbohydrate degradation) in Aeromonas lusitana.
